Organism: Staphylococcus pseudintermedius. Proteins placed by automatic annotation (unreviewed entries).

Member: pyridoxal 5'-phosphate synthase (glutamine hydrolyzing) (EC 4.3.3.6). Genes: pdxS (EGV54_09245, A0A166QWA5)
  aldehydo-D-ribose 5-phosphate + D-glyceraldehyde 3-phosphate + L-glutamine = pyridoxal 5'-phosphate + L-glutamate + phosphate + 3 H2O + H(+) [RHEA:31507]
Member: pyridoxal 5'-phosphate synthase (glutamine hydrolyzing) (EC 4.3.3.6); glutaminase (EC 3.5.1.2). Genes: pdxT (EGV54_09240, A0A2A4EJE5)
  aldehydo-D-ribose 5-phosphate + D-glyceraldehyde 3-phosphate + L-glutamine = pyridoxal 5'-phosphate + L-glutamate + phosphate + 3 H2O + H(+) [RHEA:31507]
  L-glutamine + H2O = L-glutamate + NH4(+) [RHEA:15889]

Pathway: pyridoxal 5'-phosphate biosynthesis (cofactor biosynthesis) in Staphylococcus pseudintermedius.
